1,4-dihydroxy-2-naphthoate biosynthesis in Hymenobacter amundsenii

Class: Quinol/quinone metabolism. Proteins placed by automatic annotation (unreviewed entries).

Sub-pathway: 1,4-dihydroxy-2-naphthoate from chorismate
Step 2 of 7: 2-succinyl-5-enolpyruvyl-6-hydroxy-3-cyclohexene-1-carboxylic-acid synthase (EC 2.2.1.9). Genes: menD (CDA63_04155, A0A246FNC6)
  isochorismate + 2-oxoglutarate + H(+) = 5-enolpyruvoyl-6-hydroxy-2-succinyl-cyclohex-3-ene-1-carboxylate + CO2 [RHEA:25593]
Step 6 of 7: 1,4-dihydroxy-2-naphthoyl-CoA synthase (EC 4.1.3.36). Genes: menB (CDA63_04150, A0A246FNA3)
  2-succinylbenzoyl-CoA + H(+) = 1,4-dihydroxy-2-naphthoyl-CoA + H2O [RHEA:26562]
